MapMan bin: Cellular respiration > oxidative phosphorylation > cytochrome c > CCM cytochrome c maturation system (system I) > CcmABC complex > component CcmC
Species: Triticum aestivum
Database: MapMan bin assignment (PLAZA 5.0)
Identifier: 2.4.4.2.1.3
Parent bin: Cellular respiration > oxidative phosphorylation > cytochrome c > CCM cytochrome c maturation system (system I) > CcmABC complex

Genes assigned to this bin (23):
LOC123058952, LOC123065413, LOC123081766, LOC123096765, LOC123101882, LOC123103043, LOC123143882, LOC123154465, LOC123170153, LOC123189837, TraesCS2A03G1184700, TraesCS2D03G0567800, TraesCS3B03G0281200, TraesCS3B03G0622000, TraesCS4D03G0300700, TraesCS5A03G0049100, TraesCS5D03G0190500, TraesCS6A03G0888800, TraesCS7A03G0390500, TraesCS7B03G1343900, TraesCS7D03G0533800, TraesCS7D03G1256600, TraesCS7D03G1256700
